Organism: Chroicocephalus maculipennis. Proteins placed by automatic annotation (unreviewed entries).

Member: glutathione gamma-glutamate hydrolase (EC 3.4.19.13); gamma-glutamyltransferase (EC 2.3.2.2). Genes: Ggt7 (CHRMAC_R05113, A0A7K5NM18)
  glutathione + H2O = L-cysteinylglycine + L-glutamate [RHEA:28807]
  an N-terminal (5-L-glutamyl)-[peptide] + an alpha-amino acid = 5-L-glutamyl amino acid + an N-terminal L-alpha-aminoacyl-[peptide] [RHEA:23904]
  an S-substituted glutathione + H2O = an S-substituted L-cysteinylglycine + L-glutamate [RHEA:59468]
Member: glutathione gamma-glutamate hydrolase (EC 3.4.19.13); gamma-glutamyltransferase (EC 2.3.2.2); leukotriene-C4 hydrolase (EC 3.4.19.14). Genes: Ggt5 (CHRMAC_R09684, A0A7K5NFH1)
  an S-substituted glutathione + H2O = an S-substituted L-cysteinylglycine + L-glutamate [RHEA:59468]
  glutathione + H2O = L-cysteinylglycine + L-glutamate [RHEA:28807]
  an N-terminal (5-L-glutamyl)-[peptide] + an alpha-amino acid = 5-L-glutamyl amino acid + an N-terminal L-alpha-aminoacyl-[peptide] [RHEA:23904]
  leukotriene C4 + H2O = leukotriene D4 + L-glutamate [RHEA:31563]
  S-[(2E,6E,10E)-geranylgeranyl]-L-glutathione + H2O = S-[(2E,6E,10E)-geranylgeranyl]-L-cysteinylglycine + L-glutamate [RHEA:65120]

Pathway: glutathione metabolism (sulfur metabolism) in Chroicocephalus maculipennis.
